# Nutrient uptake > metal homeostasis > copper > regulation > bHLH-Ib-class iron/copper homeostasis regulator

Organism: Solanum tuberosum
Source: MapMan bin assignment (PLAZA 5.0)

Genes assigned to this bin (1):
- PGSC0003DMG400029853

Identifier: 25.4.3.1.3
Parent bin: Nutrient uptake > metal homeostasis > copper > regulation
